Nucleotide-sugar metabolism in Periweissella cryptocerci

Class: Carbohydrate metabolism. Proteins placed by automatic annotation (unreviewed entries).

Member: UTP--glucose-1-phosphate uridylyltransferase (EC 2.7.7.9). Genes: galU (EQG49_05170, A0A4P6YT86)
  alpha-D-glucose 1-phosphate + UTP + H(+) = UDP-alpha-D-glucose + diphosphate [RHEA:19889]
